Menaquinone biosynthesis in Natronobacterium gregoryi SP2

Genome GCF_000230715.2 (Euryarchaeota); 7 of 12 orthologous groups present.

- MenF, Isochorismate synthase (COG1169; EC 5.4.4.2): NATGR_RS00285 (WP_005579836.1, 464 aa)
  chorismate = isochorismate
- MenD, 2-succinyl-5-enolpyruvyl-6-hydroxy-3-cyclohexene-1-carboxylate synthase (COG1165; EC 2.2.1.9): NATGR_RS00290 (WP_005579837.1, 595 aa)
  isochorismate + 2-oxoglutarate + H(+) = 5-enolpyruvoyl-6-hydroxy-2-succinyl-cyclohex-3-ene-1-carboxylate + CO2
- MenH, 2-succinyl-6-hydroxy-2,4-cyclohexadiene-1-carboxylate synthase (COG0596; EC 4.2.99.20): NATGR_RS01070 (WP_005580030.1, 297 aa), NATGR_RS01135 (WP_005580048.1, 264 aa), NATGR_RS02605 (WP_015233255.1, 276 aa), NATGR_RS03965 (WP_005581332.1, 315 aa), NATGR_RS04220 (WP_015233318.1, 268 aa), NATGR_RS07180 (WP_005578912.1, 285 aa), NATGR_RS07950 (WP_005578569.1, 259 aa), NATGR_RS14685 (WP_005580799.1, 252 aa)
  5-enolpyruvoyl-6-hydroxy-2-succinyl-cyclohex-3-ene-1-carboxylate = (1R,6R)-6-hydroxy-2-succinyl-cyclohexa-2,4-diene-1-carboxylate + pyruvate
- MenE/FadK, O-succinylbenzoic acid-CoA ligase (COG0318; EC 6.2.1.26): NATGR_RS00700 (WP_005579942.1, 491 aa), NATGR_RS01025 (WP_015233202.1, 513 aa), NATGR_RS11530 (WP_015233608.1, 536 aa)
  2-succinylbenzoate + ATP + CoA = 2-succinylbenzoyl-CoA + AMP + diphosphate
- MenB, 1,4-dihydroxy-2-naphthoyl-CoA synthase (COG0447; EC 4.1.3.36): NATGR_RS00310 (WP_005579841.1, 296 aa)
  2-succinylbenzoyl-CoA + H(+) = 1,4-dihydroxy-2-naphthoyl-CoA + H2O
- FadM, 1,4-dihydroxy-2-naphthoyl-CoA hydrolase (COG0824; EC 3.1.2.28): NATGR_RS04495 (WP_005581183.1, 135 aa), NATGR_RS16945 (WP_049887876.1, 134 aa)
  1,4-dihydroxy-2-naphthoyl-CoA + H2O = 1,4-dihydroxy-2-naphthoate + CoA + H(+)
- MenA, 1,4-dihydroxy-2-naphthoate polyprenyltransferase (COG1575; EC 2.5.1.74): NATGR_RS01015 (WP_005580019.1, 313 aa)
  an all-trans-polyprenyl diphosphate + 1,4-dihydroxy-2-naphthoate + H(+) = a 2-demethylmenaquinol + CO2 + diphosphate
Not found in this genome: MenC (COG1441), MqnA (COG1427), Add (COG1816), MtnN (COG0775), MqnD (COG2107)
